Taurine and hypotaurine metabolism in Saccharomyces cerevisiae S288C
Subsystem of ecModel (Yeast-Species-GEMs, ec_Saccharomyces_cerevisiae_GEM), a genome-scale metabolic model of Saccharomyces cerevisiae S288C. It holds 5 reactions and 4 genes.

1. g-glutamyltransferase (No1)
   glutathione + L-alanine + 1.5432e-06 prot_Q05902 → L-cysteinylglycine + L-gamma-glutamyl-L-alanine  (cytoplasm)
   Genes: ECM38 [YLR299W]

2. glutamate decarboxylase (arm)
   H+ + L-glutamate → pmet_r_0469  (cytoplasm)
   Genes: GAD1 [YMR250W] or GTO3 [YMR251W]

3. glutamate decarboxylase (No1)
   pmet_r_0469 + 3.6075e-05 prot_Q04792 → CO2 + gamma-aminobutyrate  (cytoplasm)
   Genes: GAD1 [YMR250W]

4. glutamate decarboxylase (No2)
   pmet_r_0469 + 0.0010522 prot_Q04806 → CO2 + gamma-aminobutyrate  (cytoplasm)
   Genes: GTO3 [YMR251W]

5. glutamate dehydrogenase (NAD) (No1)
   H2O + L-glutamate + NAD + 1.1574e-05 prot_P33327 → 2-oxoglutarate + ammonium + H+ + NADH  (cytoplasm)
   Genes: GDH2 [YDL215C]